Glycerol degradation via glycerol kinase pathway in Aporhodopirellula sallentina SM41

Class: Polyol metabolism. Proteins placed by automatic annotation (unreviewed entries).

Sub-pathway: sn-glycerol 3-phosphate from glycerol
Step 1 of 1: glycerol kinase (EC 2.7.1.30). Genes: glpK (RSSM_01524, M5U6C1)
  glycerol + ATP = sn-glycerol 3-phosphate + ADP + H(+) [RHEA:21644]
